Carbon fixation in photosynthetic organisms - Pseudosulfitobacter sp. DSM 107133
KEGG pathway psdm00710
Organism: Pseudosulfitobacter sp. DSM 107133
Derived from the reference map by orthology, which does not show that the pathway is active here.
Only part of this genome's gene assignments is listed here.
Class: Metabolism > Energy metabolism

Reactions
  D-Ribose 5-phosphate <=> D-Ribulose 5-phosphate (R01056, EC 5.3.1.6). Catalysed by ribose 5-phosphate isomerase A: rpiA (DSM107133_01198).
